Lysine biosynthesis - Wallemia ichthyophaga
KEGG pathway wic00300
Organism: Wallemia ichthyophaga (Eukaryotes > Fungi > Basidiomycetes > Wallemiomycetes)
Projected from a reference pathway through KEGG orthologs, so not all of it need apply to this organism.
Class: Metabolism > Amino acid metabolism

Lysine biosynthesis, 2-oxoglutarate => 2-oxoadipate (module M00433, complete in this genome)
1) 2-Oxoglutarate + Acetyl-CoA => (R)-2-Hydroxybutane-1,2,4-tricarboxylate. Acetyl-CoA + H2O + 2-Oxoglutarate <=> (R)-2-Hydroxybutane-1,2,4-tricarboxylate + CoA (R00271, EC 2.3.3.14). Catalysed by homocitrate synthase: J056_002016.
2) (R)-2-Hydroxybutane-1,2,4-tricarboxylate <=> (Z)-But-1-ene-1,2,4-tricarboxylate. (R)-2-Hydroxybutane-1,2,4-tricarboxylate <=> (Z)-But-1-ene-1,2,4-tricarboxylate + H2O (R03444, EC 4.2.1.-). Catalysed by homoaconitase: J056_000011.
3) (Z)-But-1-ene-1,2,4-tricarboxylate <=> Homoisocitrate. Homoisocitrate <=> (Z)-But-1-ene-1,2,4-tricarboxylate + H2O (R04371, EC 4.2.1.36). Catalysed by homoaconitate hydratase: J056_004489.
4) Homoisocitrate <=> 2-Oxoadipate. Homoisocitrate + NAD+ <=> 2-Oxoadipate + CO2 + NADH + H+ (R01934, EC 1.1.1.87). Catalysed by homoisocitrate dehydrogenase: J056_003089.

Lysine biosynthesis, AAA pathway, 2-oxoglutarate => 2-aminoadipate => lysine (module M00030, partly present)
1) 2-Oxoglutarate + Acetyl-CoA => (R)-2-Hydroxybutane-1,2,4-tricarboxylate. Reaction R00271 (J056_002016), as in step 1 of module M00433.
2) (R)-2-Hydroxybutane-1,2,4-tricarboxylate <=> (Z)-But-1-ene-1,2,4-tricarboxylate. Reaction R03444 (J056_000011), as in step 2 of module M00433.
3) (Z)-But-1-ene-1,2,4-tricarboxylate <=> Homoisocitrate. Reaction R04371 (J056_004489), as in step 3 of module M00433.
4) Homoisocitrate <=> 2-Oxoadipate. Reaction R01934 (J056_003089), as in step 4 of module M00433.
5) 2-Oxoadipate <=> L-2-Aminoadipate. Reaction R01939. No gene is listed for this step.
6) L-2-Aminoadipate => L-2-Aminoadipate adenylate. L-2-Aminoadipate + ATP <=> L-2-Aminoadipate adenylate + Diphosphate (R03098, EC 1.2.1.95). Catalysed by L-2-aminoadipate reductase: J056_002659.
7) L-2-Aminoadipate adenylate => alpha-Aminoadipoyl-S-acyl enzyme. L-2-Aminoadipate adenylate + Holo-Lys2 <=> alpha-Aminoadipoyl-S-acyl enzyme + AMP (R04863, EC 1.2.1.95). Catalysed by L-2-aminoadipate reductase: J056_002659.
8) alpha-Aminoadipoyl-S-acyl enzyme => L-2-Aminoadipate 6-semialdehyde. alpha-Aminoadipoyl-S-acyl enzyme + NADPH + H+ <=> L-2-Aminoadipate 6-semialdehyde + Holo-Lys2 + NADP+ (R04390, EC 1.2.1.95). Catalysed by L-2-aminoadipate reductase: J056_002659.
9) L-2-Aminoadipate 6-semialdehyde <=> N6-(L-1,3-Dicarboxypropyl)-L-lysine. N6-(L-1,3-Dicarboxypropyl)-L-lysine + NADP+ + H2O <=> L-Glutamate + L-2-Aminoadipate 6-semialdehyde + NADPH + H+ (R02315, EC 1.5.1.10). Catalysed by spermidine synthase / saccharopine dehydrogenase (NADP+, L-glutamate-forming): J056_002184.
10) N6-(L-1,3-Dicarboxypropyl)-L-lysine <=> L-Lysine. N6-(L-1,3-Dicarboxypropyl)-L-lysine + NAD+ + H2O <=> L-Lysine + 2-Oxoglutarate + NADH + H+ (R00715, EC 1.5.1.7). Catalysed by saccharopine dehydrogenase (NAD+, L-lysine forming): J056_002071.

Further reactions
  L-Aspartate => 4-Phospho-L-aspartate. ATP + L-Aspartate <=> ADP + 4-Phospho-L-aspartate (R00480, EC 2.7.2.4). Catalysed by aspartate kinase: J056_003849.
  4-Phospho-L-aspartate => L-Aspartate 4-semialdehyde. L-Aspartate 4-semialdehyde + Orthophosphate + NADP+ <=> 4-Phospho-L-aspartate + NADPH + H+ (R02291, EC 1.2.1.11). Catalysed by aspartate-semialdehyde dehydrogenase: J056_003066.
  L-Homoserine <=> L-Aspartate 4-semialdehyde. L-Homoserine + NAD+ <=> L-Aspartate 4-semialdehyde + NADH + H+ (R01773, EC 1.1.1.3). Catalysed by homoserine dehydrogenase: J056_003690.
  L-Homoserine <=> L-Aspartate 4-semialdehyde. L-Homoserine + NADP+ <=> L-Aspartate 4-semialdehyde + NADPH + H+ (R01775, EC 1.1.1.3). Catalysed by homoserine dehydrogenase: J056_003690.

Modules complete in this genome
  Lysine biosynthesis, 2-oxoglutarate => 2-oxoadipate (M00433)
